Lipoprotein biosynthesis (signal peptide cleavage) in Marinobacter pelagius

Class: Protein modification. Proteins placed by automatic annotation (unreviewed entries).

Other members. Genes: lspA (SAMN04487961_3129, A0A1I4Z4F6)
